# Chromatin organisation > chromatin structure > DNA wrapping > histone (H2A)

Organism: Vaccinium macrocarpon
Source: MapMan bin assignment (PLAZA 5.0)

Genes assigned to this bin (18):
vmacro02521 vmacro02522 vmacro02523 vmacro02621 vmacro03103 vmacro05045 vmacro08672 vmacro08994 vmacro09752 vmacro11774 vmacro14510 vmacro14882 vmacro16930 vmacro20127 vmacro20643 vmacro22725 vmacro22726 vmacro22758

Identifier: 12.1.1.1
Parent bin: Chromatin organisation > chromatin structure > DNA wrapping
